Glycolysis / Gluconeogenesis in Thaumasiovibrio subtropicus C4V358
Subsystem of EMBL GEMs Thaumasiovibrio subtropicus C4V358, a genome-scale metabolic model of Thaumasiovibrio subtropicus C4V358. It holds 15 reactions and 23 genes.
The model file names no subsystems; reactions are grouped by the subsystem or pathway that their identifiers have in BiGG, VMH, KEGG or MetaCyc, so a group may be only a fragment of its pathway.

1. Enolase (ENO), EC 4.2.1.11
   D-Glycerate 2-phosphate <-> H2O + Phosphoenolpyruvate  (cytosol)
   Genes: WP_087023775.1

2. Pyruvate kinase (PYK), EC 2.7.1.40
   ADP + H+ + Phosphoenolpyruvate -> ATP + Pyruvate  (cytosol)
   Genes: WP_087018050.1 or WP_087018161.1 or WP_087022771.1

3. Pyruvate dehydrogenase (PDH), EC 2.3.1.12
   CoA + NAD+ + Pyruvate -> Acetyl-CoA + CO2 + NADH  (cytosol)
   Genes: WP_087016566.1 and WP_087016568.1 and WP_087016571.1

4. Phosphoenolpyruvate synthase (PPS), EC 2.7.9.2
   ATP + H2O + Pyruvate -> AMP + 2 H+ + Phosphoenolpyruvate + Phosphate  (cytosol)
   Genes: WP_087026601.1

5. Phosphoglycerate mutase (PGM), EC 5.4.2.12
   D-Glycerate 2-phosphate <-> 3-Phospho-D-glycerate  (cytosol)
   Genes: WP_087020463.1 or WP_087023429.1

6. Phosphoglycerate kinase (PGK), EC 2.7.2.3
   3-Phospho-D-glycerate + ATP <-> 3-Phospho-D-glyceroyl phosphate + ADP  (cytosol)
   Genes: WP_087023875.1

7. Glyceraldehyde-3-phosphate dehydrogenase (GAPD), EC 1.2.1.59
   Glyceraldehyde 3-phosphate + NAD+ + Phosphate <-> 3-Phospho-D-glyceroyl phosphate + H+ + NADH  (cytosol)
   Genes: WP_087016506.1 or WP_087020885.1 or WP_087021066.1

8. Glyceraldehyde-3-phosphate dehydrogenase (NAD(P)+) (phosphorylating) (GAPDi_nadp), EC 1.2.1.59
   3-Phospho-D-glyceroyl phosphate + H+ + NADPH -> Glyceraldehyde 3-phosphate + NADP+ + Phosphate  (cytosol)
   Genes: WP_087020885.1

9. Fructose-bisphosphate aldolase (FBA), EC 4.1.2.13
   D-Fructose 1,6-bisphosphate <-> Dihydroxyacetone phosphate + Glyceraldehyde 3-phosphate  (cytosol)
   Genes: WP_087023873.1

10. Triose-phosphate isomerase (TPI), EC 5.3.1.1
   Dihydroxyacetone phosphate <-> Glyceraldehyde 3-phosphate  (cytosol)
   Genes: WP_087023451.1

11. Fructose-bisphosphatase (FBP), EC 3.1.3.11
   D-Fructose 1,6-bisphosphate + H2O -> D-Fructose 6-phosphate + Phosphate  (cytosol)
   Genes: WP_087023461.1 or WP_087026644.1

12. Phosphofructokinase (PFK), EC 2.7.1.11
   ATP + D-Fructose 6-phosphate -> ADP + D-Fructose 1,6-bisphosphate + H+  (cytosol)
   Genes: WP_087023449.1

13. Glucose-6-phosphate isomerase (PGI), EC 5.3.1.9
   D-Glucose 6-phosphate <-> D-Fructose 6-phosphate  (cytosol)
   Genes: WP_087024471.1

14. Glucose-6-phosphate phosphatase (G6PP), EC 3.1.3.9
   D-Glucose 6-phosphate + H2O -> D-Glucose + Phosphate  (cytosol)
   Genes: WP_087024250.1

15. Hexokinase (D-glucose:ATP) (HEX1), EC 2.7.1.2
   ATP + D-Glucose -> ADP + D-Glucose 6-phosphate + H+  (cytosol)
   Genes: WP_087018699.1 or WP_087021730.1

Genes: WP_087023775.1, WP_087023873.1, WP_087023461.1, WP_087026644.1, WP_087024250.1, WP_087016506.1, WP_087020885.1, WP_087021066.1, WP_087018699.1, WP_087021730.1, WP_087016566.1, WP_087016568.1, WP_087016571.1, WP_087023449.1, WP_087024471.1, WP_087023875.1, WP_087020463.1, WP_087023429.1, WP_087026601.1, WP_087018050.1, WP_087018161.1, WP_087022771.1, WP_087023451.1